# Homologous recombination - Halobacteroides halobius
KEGG pathway hhl03440
Organism: Halobacteroides halobius (Prokaryotes > Bacteria > Clostridia > Halobacteroides)
Genes are placed on KEGG's reference pathway by orthology. The organism may not use every step.
Only part of this genome's gene assignments is listed here.
Class: Genetic Information Processing > Replication and repair

Genes
  Halha_0708: polyribonucleotide nucleotidyltransferase [K00962; EC 2.7.7.8]
  Halha_2603: replicative DNA helicase [K02314; EC 5.6.2.3]
  Halha_0461: DNA replication protein [K02315]
  Halha_1870: DNA primase, catalytic core [K02316; EC 2.7.7.101]
  Halha_0427: DNA polymerase I [K02335; EC 2.7.7.7]
  Halha_0385: DNA-directed DNA polymerase III PolC [K02337; EC 2.7.7.7]
  Halha_0002: DNA polymerase III, beta subunit [K02338; EC 2.7.7.7]
  Halha_1907: DNA polymerase III, delta subunit [K02340; EC 2.7.7.7]
  Halha_0061: DNA polymerase III, delta' subunit [K02341; EC 2.7.7.7]
  Halha_0046: DNA polymerase III, subunit gamma/tau [K02343; EC 2.7.7.7]
  Halha_1859: Holliday junction DNA helicase, RuvB subunit [K03551; EC 5.6.2.4]
  Halha_1119: ATP-dependent exoDNAse (exonuclease V), alpha subunit/helicase superfamily I member [K03581; EC 3.1.11.5]
  Halha_1120: ATP-dependent DNA helicase RecQ [K03654; EC 5.6.2.4]
  Halha_1207: ATP-dependent DNA helicase RecG [K03655; EC 5.6.2.4]
  Halha_1198: DNA/RNA helicase, superfamily I [K03657; EC 5.6.2.4]
  Halha_1563: DNA/RNA helicase, superfamily I [K03657; EC 5.6.2.4]
  Halha_2309: ATP-dependent DNA helicase PcrA [K03657; EC 5.6.2.4]
  Halha_0700: DNA polymerase III, alpha chain [K03763; EC 2.7.7.7]
  Halha_0880: primosomal protein N'' [K04066; EC 5.6.2.4]
